CMP-3-deoxy-D-manno-octulosonate biosynthesis in Acinetobacter ursingii ANC 3649

Class: Nucleotide-sugar biosynthesis. Proteins placed by automatic annotation (unreviewed entries).

Sub-pathway: CMP-3-deoxy-D-manno-octulosonate from 3-deoxy-D-manno-octulosonate and CTP
Step 1 of 1: 3-deoxy-manno-octulosonate cytidylyltransferase (EC 2.7.7.38). Genes: kdsB (F942_02029, N9C081)
  3-deoxy-alpha-D-manno-oct-2-ulosonate + CTP = CMP-3-deoxy-beta-D-manno-octulosonate + diphosphate [RHEA:23448]
